# Streptomyces sp. T12

Carbohydrate-active enzymes of this genome, by CAZy family (locus or protein name [GenBank protein]).
Taxonomy ID: 477697
Lineage: cellular organisms; Bacteria; Bacillati; Actinomycetota; Actinomycetes; Kitasatosporales; Streptomycetaceae; Streptomyces; unclassified Streptomyces
Glycoside Hydrolases (GH) in 275 proteins; GlycosylTransferases (GT) in 84 proteins; Polysaccharide Lyases (PL) in 28 proteins; Carbohydrate Esterases (CE) in 30 proteins; Auxiliary Activitys (AA) in 3 proteins; Carbohydrate-Binding Modules (CBM) in 140 proteins

GH1 (3): PBV52_48780 [WDF44122.1]; PBV52_14825 [WDF37979.1]; PBV52_16770 [WDF38333.1]
GH2 (11): PBV52_46565 [WDF43718.1]; PBV52_04130 [WDF36028.1]; PBV52_43995 [WDF43268.1]; PBV52_41450 [WDF42812.1]; PBV52_37235 [WDF42046.1]; PBV52_02990 [WDF35826.1]; PBV52_43455 [WDF43164.1]; PBV52_44680 [WDF43382.1]; PBV52_01540 [WDF35579.1]; PBV52_02825 [WDF35803.1]; PBV52_38515 [WDF42275.1]
GH3 (7): PBV52_13570 [WDF37758.1]; PBV52_29445 [WDF40610.1]; PBV52_32380 [WDF41150.1]; PBV52_37610 [WDF42114.1]; PBV52_16470 [WDF38278.1]; PBV52_37540 [WDF42101.1]; PBV52_33005 [WDF41267.1]
GH3+CBM6 (2): PBV52_35100 [WDF41654.1]; PBV52_03105 [WDF35844.1]
GH4 (2): PBV52_15820 [WDF38162.1]; PBV52_41485 [WDF42818.1]
GH5 (5): PBV52_37545 [WDF44859.1]; PBV52_02375 (fragment) [WDF35724.1]; PBV52_01275 [WDF35529.1]; PBV52_02545 [WDF35755.1]; PBV52_43625 [WDF43197.1]
GH5+CBM2 (2): PBV52_46835 [WDF43772.1]; PBV52_21015 [WDF39100.1]
GH5+CBM46 (2): PBV52_14455 [WDF37912.1]; PBV52_02145 [WDF35690.1]
GH6 (3): PBV52_16970 [WDF38368.1]; PBV52_04540 [WDF36088.1]; PBV52_07700 [WDF44559.1]
GH10 (1): PBV52_07195 [WDF36570.1]
GH10+CBM13 (1): PBV52_44650 [WDF43378.1]
GH10+CBM2 (2): PBV52_50005 [WDF44348.1]; PBV52_29455 [WDF40612.1]
GH10+GH62 (1): PBV52_04050 [WDF36016.1]
GH11 (1): PBV52_19965 [WDF38915.1]
GH12 (4): PBV52_04560 [WDF36091.1]; PBV52_35135 [WDF41661.1]; PBV52_03090 [WDF35841.1]; PBV52_35155 [WDF41665.1]
GH12+CBM2 (1): PBV52_05745 [WDF36308.1]
GH13 (9): PBV52_10860 [WDF37249.1]; PBV52_38030 (TreY) [WDF42189.1]; PBV52_49600 [WDF44274.1]; PBV52_24685 [WDF39764.1]; PBV52_33560 (TreS) [WDF41371.1]; PBV52_49595 (TreS) [WDF44273.1]; PBV52_12650 [WDF37590.1]; PBV52_12645 [WDF37589.1]; PBV52_33565 [WDF41372.1]
GH13+CBM41+CBM41+CBM48+GH13 (1): PBV52_12635 (PulA) [WDF37587.1]
GH15 (6): PBV52_10070 [WDF37099.1]; PBV52_09690 [WDF44573.1]; PBV52_42120 [WDF42927.1]; PBV52_03355 [WDF35887.1]; PBV52_42965 [WDF43077.1]; PBV52_46095 (fragment) [WDF43638.1]
GH16 (2): PBV52_16155 [WDF38220.1]; PBV52_31165 [WDF40923.1]
GH16+CBM13 (1): PBV52_01780 [WDF44508.1]
GH16+CBM6 (1): PBV52_41360 [WDF42795.1]
GH18 (2): PBV52_07565 [WDF36636.1]; PBV52_14550 [WDF37926.1]
GH19 (1): PBV52_49195 [WDF44199.1]
GH20 (4): PBV52_43580 [WDF43188.1]; PBV52_16685 [WDF38317.1]; PBV52_30240 [WDF44782.1]; PBV52_17570 [WDF38475.1]
GH23 (1): PBV52_22275 [WDF39337.1]
GH25 (3): PBV52_10150 [WDF37115.1]; PBV52_32710 [WDF41211.1]; PBV52_33760 [WDF41406.1]
GH26 (1): PBV52_29265 [WDF40578.1]
GH27+CBM13 (3): PBV52_04040 [WDF36015.1]; PBV52_44155 [WDF44920.1]; PBV52_03075 [WDF35839.1]
GH27+CBM35 (1): PBV52_49425 [WDF44242.1]
GH27+CBM35+CBM13 (1): PBV52_01245 [WDF35524.1]
GH27+CBM51 (1): PBV52_03770 [WDF35965.1]
GH28 (2): PBV52_38340 [WDF42244.1]; PBV52_43990 [WDF43267.1]
GH29 (2): PBV52_43585 [WDF43189.1]; PBV52_41495 [WDF42820.1]
GH29+CBM13 (3): PBV52_04525 [WDF36085.1]; PBV52_19695 [WDF38864.1]; PBV52_05870 [WDF36328.1]
GH29+CBM32+CBM13 (2): PBV52_03020 [WDF35830.1]; PBV52_05875 [WDF36329.1]
GH30 (2): PBV52_17045 [WDF38382.1]; PBV52_12640 [WDF37588.1]
GH30+CBM13 (3): PBV52_46760 [WDF43757.1]; PBV52_19700 [WDF38865.1]; PBV52_24910 [WDF39805.1]
GH30+CBM32+CBM32 (1): PBV52_33015 [WDF41269.1]
GH31 (6): PBV52_35145 [WDF41663.1]; PBV52_43965 [WDF43263.1]; PBV52_17790 (YicI) [WDF38514.1]; PBV52_07335 [WDF36593.1]; PBV52_04460 (fragment) [WDF44534.1]; PBV52_03060 [WDF35836.1]
GH32 (4): PBV52_33010 [WDF41268.1]; PBV52_49835 [WDF44971.1]; PBV52_32965 [WDF41259.1]; PBV52_49815 [WDF44313.1]
GH32+CBM38 (1): PBV52_32980 [WDF41262.1]
GH32+CBM38+CBM38+GH32 (1): PBV52_36640 [WDF41941.1]
GH33 (3): PBV52_12780 [WDF37616.1]; PBV52_40875 [WDF42711.1]; PBV52_14780 [WDF37971.1]
GH35 (4): PBV52_11460 [WDF37362.1]; PBV52_02045 [WDF35673.1]; PBV52_02040 [WDF35672.1]; PBV52_03495 [WDF35914.1]
GH36 (4): PBV52_23025 (fragment) [WDF39470.1]; PBV52_00720 [WDF35429.1]; PBV52_42405 [WDF42981.1]; PBV52_44685 [WDF43383.1]
GH38 (3): PBV52_43635 [WDF43199.1]; PBV52_37635 [WDF42118.1]; PBV52_41490 [WDF42819.1]
GH39 (1): PBV52_09405 [WDF36980.1]
GH39+CBM35+CBM35+CBM35 (1): PBV52_46640 [WDF43733.1]
GH42 (9): PBV52_35125 [WDF41659.1]; PBV52_04565 (fragment) [WDF36092.1]; PBV52_48825 [WDF44131.1]; PBV52_37135 [WDF42027.1]; PBV52_43960 [WDF43262.1]; PBV52_46535 [WDF43712.1]; PBV52_47105 [WDF43826.1]; PBV52_45095 [WDF43455.1]; PBV52_23020 [WDF39469.1]
GH43 (4): PBV52_44175 (fragment) [WDF43299.1]; PBV52_38420 [WDF42258.1]; PBV52_13805 [WDF37804.1]; PBV52_13745 [WDF37792.1]
GH43+CBM13 (4): PBV52_38680 [WDF42306.1]; PBV52_05880 [WDF36330.1]; PBV52_38425 [WDF44869.1]; PBV52_13740 [WDF37791.1]
GH43+CBM42 (11): PBV52_20205 [WDF38955.1]; PBV52_41705 [WDF42855.1]; PBV52_03025 [WDF35831.1]; PBV52_20210 [WDF38956.1]; PBV52_25870 [WDF39973.1]; PBV52_38675 [WDF42305.1]; PBV52_43930 [WDF43257.1]; PBV52_03050 [WDF35834.1]; PBV52_37850 [WDF42157.1]; PBV52_44160 [WDF44921.1]; PBV52_41700 [WDF42854.1]
GH43+CBM91 (5): PBV52_04045 [WDF44526.1]; PBV52_48770 [WDF44120.1]; PBV52_10475 [WDF37179.1]; PBV52_38295 [WDF42236.1]; PBV52_02135 [WDF35689.1]
GH43+CBM91+CBM13 (2): PBV52_04155 [WDF36033.1]; PBV52_41725 [WDF42858.1]
GH43+GH43 (2): PBV52_10420 [WDF37168.1]; PBV52_06065 [WDF36363.1]
GH46 (1): PBV52_00610 [WDF35410.1]
GH51 (5): PBV52_44005 [WDF43270.1]; PBV52_04150 [WDF36032.1]; PBV52_43985 [WDF43266.1]; PBV52_13800 [WDF37803.1]; PBV52_08415 [WDF36790.1]
GH53 (1): PBV52_02555 [WDF35756.1]
GH54+CBM42 (1): PBV52_41690 [WDF42853.1]
GH59+CBM13 (1): PBV52_02475 [WDF35741.1]
GH62 (1): PBV52_03960 [WDF36002.1]
GH63 (4): PBV52_41650 (fragment) [WDF42845.1]; PBV52_14495 [WDF37918.1]; PBV52_46665 [WDF43738.1]; PBV52_41660 [WDF42847.1]
GH64 (1): PBV52_00805 [WDF35446.1]
GH65 (3): PBV52_47785 [WDF43946.1]; PBV52_48860 [WDF44137.1]; PBV52_47375 [WDF43874.1]
GH67 (1): PBV52_37140 [WDF42028.1]
GH74 (3): PBV52_35120 [WDF41658.1]; PBV52_03095 [WDF35842.1]; PBV52_03130 [WDF35847.1]
GH74+CBM2 (1): PBV52_40785 [WDF42694.1]
GH75 (2): PBV52_47300 [WDF43861.1]; PBV52_40825 [WDF42701.1]
GH77 (1): PBV52_15760 (MalQ) [WDF38152.1]
GH84 (1): PBV52_37650 [WDF44861.1]
GH85 (1): PBV52_43630 [WDF43198.1]
GH88 (1): PBV52_46800 [WDF43765.1]
GH92 (2): PBV52_37105 [WDF42021.1]; PBV52_37145 [WDF42029.1]
GH93+CBM13 (1): PBV52_48830 [WDF44132.1]
GH93+CBM13+CBM13 (1): PBV52_46560 [WDF43717.1]
GH95 (3): PBV52_49430 [WDF44243.1]; PBV52_49035 [WDF44170.1]; PBV52_35130 [WDF41660.1]
GH95+CBM13 (1): PBV52_04115 [WDF36026.1]
GH97 (2): PBV52_20200 (fragment) [WDF38954.1]; PBV52_49925 [WDF44332.1]
GH97+CBM13 (3): PBV52_20195 (fragment) [WDF44677.1]; PBV52_41715 [WDF42856.1]; PBV52_03040 [WDF35832.1]
GH99 (1): PBV52_42655 [WDF43026.1]
GH109 (1): PBV52_00235 [WDF35344.1]
GH114 (1): PBV52_12380 [WDF37538.1]
GH115 (1): PBV52_44955 [WDF44929.1]
GH127 (1): PBV52_38360 [WDF42248.1]
GH135 (1): PBV52_12385 [WDF37539.1]
GH136 (1): PBV52_02480 [WDF35742.1]
GH141 (2): PBV52_24765 [WDF39779.1]; PBV52_04160 [WDF36034.1]
GH146 (2): PBV52_04660 [WDF36105.1]; PBV52_06070 [WDF36364.1]
GH146+CBMnc (1): PBV52_03065 [WDF35837.1]
GH154 (2): PBV52_38440 [WDF42261.1]; PBV52_10235 [WDF37132.1]
GH159 (2): PBV52_44015 [WDF43272.1]; PBV52_44675 (fragment) [WDF43381.1]
GH171 (1): PBV52_09165 [WDF36932.1]
GH176 (2): PBV52_36095 [WDF44848.1]; PBV52_14500 [WDF37919.1]
GH178 (1): PBV52_13170 [WDF37687.1]
GHnc (10): PBV52_19015 [WDF38734.1]; PBV52_13240 [WDF37701.1]; PBV52_12940 [WDF37646.1]; PBV52_11340 [WDF37340.1]; PBV52_04120 [WDF36027.1]; PBV52_09565 [WDF37011.1]; PBV52_29950 [WDF40707.1]; PBV52_50985 [WDF45041.1]; PBV52_16225 [WDF38232.1]; PBV52_09865 [WDF37062.1]
GHnc+CBM50 (4): PBV52_18655 [WDF38669.1]; PBV52_18650 [WDF38668.1]; PBV52_43480 [WDF43168.1]; PBV52_09570 [WDF37012.1]
GT1 (4): PBV52_14135 [WDF37857.1]; PBV52_08685 [WDF36840.1]; PBV52_01270 (fragment) [WDF35528.1]; PBV52_01250 [WDF44501.1]
GT2 (33): PBV52_14005 [WDF37835.1]; PBV52_26505 [WDF40081.1]; PBV52_36705 [WDF41949.1]; PBV52_29260 [WDF44771.1]; PBV52_03210 [WDF35863.1]; PBV52_17900 [WDF38533.1]; PBV52_37750 [WDF42138.1]; PBV52_30340 [WDF44784.1]; PBV52_18020 [WDF38556.1]; PBV52_20515 [WDF39014.1]; PBV52_16960 [WDF38366.1]; PBV52_23200 [WDF39500.1]; PBV52_15185 [WDF38047.1]; PBV52_30320 [WDF40773.1]; PBV52_07525 [WDF36629.1]; PBV52_33820 [WDF41417.1]; PBV52_45955 [WDF43611.1]; PBV52_30810 [WDF40855.1]; PBV52_17920 [WDF38537.1]; PBV52_42675 [WDF43030.1]; PBV52_09385 [WDF36976.1]; PBV52_30820 [WDF40857.1]; PBV52_18015 [WDF38555.1]; PBV52_33815 [WDF41416.1]; PBV52_29280 [WDF40581.1]; PBV52_01330 [WDF35538.1]; PBV52_48050 [WDF43996.1]; PBV52_20500 [WDF39012.1]; PBV52_17895 [WDF38532.1]; PBV52_17890 [WDF38531.1]; PBV52_05690 [WDF36300.1]; PBV52_18285 [WDF38599.1]; PBV52_26690 [WDF40114.1]
GT4 (27): PBV52_16210 [WDF38229.1]; PBV52_20505 [WDF44678.1]; PBV52_02915 [WDF44518.1]; PBV52_28135 [WDF40376.1]; PBV52_08060 [WDF36729.1]; PBV52_12135 [WDF37493.1]; PBV52_06660 (MshA) [WDF36474.1]; PBV52_00970 [WDF35474.1]; PBV52_43495 (GlgA) [WDF43171.1]; PBV52_12395 (PelF) [WDF37541.1]; PBV52_29050 [WDF40539.1]; PBV52_09715 [WDF37038.1]; PBV52_32045 [WDF41088.1]; PBV52_41250 [WDF42775.1]; PBV52_24975 [WDF39814.1]; PBV52_21850 (MshA) [WDF39255.1]; PBV52_41175 [WDF44890.1]; PBV52_36740 [WDF41955.1]; PBV52_29060 [WDF40541.1]; PBV52_16185 (fragment) [WDF38225.1]; PBV52_37095 [WDF42019.1]; PBV52_13885 [WDF37818.1]; PBV52_41260 [WDF42777.1]; PBV52_36780 [WDF41963.1]; PBV52_07465 [WDF36617.1]; PBV52_13180 [WDF37689.1]; PBV52_07470 [WDF36618.1]
GT4+GT4 (1): PBV52_41280 [WDF42781.1]
GT20 (1): PBV52_21435 [WDF39181.1]
GT28 (1): PBV52_11870 (MurG) [WDF37442.1]
GT35 (1): PBV52_33575 [WDF41374.1]
GT51 (5): PBV52_26965 [WDF40166.1]; PBV52_23765 [WDF39603.1]; PBV52_31290 [WDF40946.1]; PBV52_17250 [WDF38420.1]; PBV52_17770 [WDF44653.1]
GT81 (1): PBV52_21430 [WDF39180.1]
GT87 (1): PBV52_15100 [WDF38031.1]
GT87+GT87 (1): PBV52_13295 [WDF37711.1]
GT119 (3): PBV52_11875 (FtsW) [WDF37443.1]; PBV52_15310 (RodA) [WDF38071.1]; PBV52_24040 [WDF39653.1]
GTnc (4): PBV52_45470 [WDF44939.1]; PBV52_42320 [WDF44905.1]; PBV52_09390 [WDF36977.1]; PBV52_18225 [WDF38588.1]
PL1 (6): PBV52_46755 [WDF43756.1]; PBV52_10455 [WDF37175.1]; PBV52_10490 [WDF37182.1]; PBV52_24460 [WDF39725.1]; PBV52_03965 [WDF36003.1]; PBV52_10440 [WDF37172.1]
PL1+CE8 (2): PBV52_10470 [WDF37178.1]; PBV52_22120 [WDF39307.1]
PL3 (3): PBV52_10405 [WDF37166.1]; PBV52_45010 [WDF43440.1]; PBV52_03970 [WDF36004.1]
PL4 (2): PBV52_38430 [WDF42259.1]; PBV52_37440 [WDF42087.1]
PL7 (1): PBV52_43165 [WDF43114.1]
PL8 (2): PBV52_00920 [WDF35464.1]; PBV52_34330 [WDF41514.1]
PL9 (4): PBV52_43875 [WDF43246.1]; PBV52_10415 [WDF37167.1]; PBV52_10430 [WDF37170.1]; PBV52_02585 [WDF35762.1]
PL11 (3): PBV52_42420 [WDF42984.1]; PBV52_02550 [WDF44516.1]; PBV52_40775 [WDF42692.1]
PL12 (1): PBV52_36755 [WDF41958.1]
PL26 (1): PBV52_08125 [WDF36740.1]
PL27 (1): PBV52_50505 (fragment) [WDF44439.1]
PL42 (1): PBV52_01915 [WDF35649.1]
CE1 (1): PBV52_17805 [WDF38517.1]
CE1+CBM13 (1): PBV52_02960 [WDF35822.1]
CE1+CBM2 (1): PBV52_03955 [WDF36001.1]
CE3+CBM2 (1): PBV52_46840 [WDF43773.1]
CE4 (6): PBV52_37445 (fragment) [WDF42088.1]; PBV52_25325 [WDF39879.1]; PBV52_25255 [WDF39868.1]; PBV52_43745 [WDF43221.1]; PBV52_37450 [WDF42089.1]; PBV52_44205 [WDF43303.1]
CE4+GT2 (1): PBV52_25565 [WDF39922.1]
CE7 (3): PBV52_03085 [WDF35840.1]; PBV52_37110 [WDF42022.1]; PBV52_47230 [WDF43848.1]
CE8 (2): PBV52_10450 [WDF37174.1]; PBV52_10445 [WDF37173.1]
CE9 (1): PBV52_21460 (NagA) [WDF44689.1]
CE12 (4): PBV52_02560 [WDF35757.1]; PBV52_10460 [WDF37176.1]; PBV52_02565 [WDF35758.1]; PBV52_38435 [WDF42260.1]
CE14 (3): PBV52_30780 (McA) [WDF44797.1]; PBV52_31775 (MshB) [WDF41038.1]; PBV52_48155 [WDF44015.1]
CEnc+CBM13 (1): PBV52_03115 [WDF35846.1]
CEnc+CEnc (1): PBV52_04940 [WDF36160.1]
AA10 (2): PBV52_09450 [WDF36989.1]; PBV52_16935 [WDF38362.1]
AA10+CBM2 (1): PBV52_37090 [WDF42018.1]
CBM2 (1): PBV52_38555 [WDF42281.1]
CBM2+GH18 (2): PBV52_16780 [WDF38335.1]; PBV52_33160 [WDF41295.1]
CBM2+GH48 (2): PBV52_40790 [WDF42695.1]; PBV52_05735 [WDF36306.1]
CBM2+GH6 (2): PBV52_40805 [WDF42697.1]; PBV52_05730 [WDF36305.1]
CBM4+GH9 (1): PBV52_01535 [WDF35578.1]
CBM6 (1): PBV52_40985 [WDF42731.1]
CBM11+GH3 (1): PBV52_34275 [WDF41504.1]
CBM12 (1): PBV52_44865 [WDF43414.1]
CBM13 (7): PBV52_27225 [WDF40215.1]; PBV52_26475 [WDF40076.1]; PBV52_41730 [WDF42859.1]; PBV52_02605 [WDF35764.1]; PBV52_37455 [WDF42090.1]; PBV52_25900 [WDF44732.1]; PBV52_19145 [WDF38760.1]
CBM13+CE2 (1): PBV52_04580 (fragment) [WDF36094.1]
CBM13+CEnc (1): PBV52_44655 [WDF44927.1]
CBM13+GH29 (2): PBV52_05910 [WDF36336.1]; PBV52_05755 [WDF36310.1]
CBM13+GH39 (2): PBV52_41645 [WDF42844.1]; PBV52_41655 [WDF42846.1]
CBM13+GH62 (3): PBV52_44645 [WDF43377.1]; PBV52_03070 [WDF35838.1]; PBV52_39405 [WDF42440.1]
CBM13+GH74 (1): PBV52_41685 [WDF42852.1]
CBM16+GH18 (3): PBV52_41500 [WDF42821.1]; PBV52_30975 [WDF40888.1]; PBV52_35070 [WDF41649.1]
CBM25+CBM25+GH13 (1): PBV52_06025 [WDF36358.1]
CBM32 (1): PBV52_03580 [WDF35930.1]
CBM32+CBM13+GH29 (1): PBV52_05715 [WDF36303.1]
CBM32+GH53 (1): PBV52_02600 [WDF35763.1]
CBM35 (2): PBV52_21470 [WDF39187.1]; PBV52_41735 [WDF45002.1]
CBM35+CBM35+CBM35+GH39 (1): PBV52_00745 [WDF35434.1]
CBM35+PL9 (1): PBV52_24780 [WDF39781.1]
CBM42 (2): PBV52_03035 [WDF44519.1]; PBV52_10735 [WDF37226.1]
CBM48+GH13 (6): PBV52_33705 (GlgX) [WDF41395.1]; PBV52_33550 (GlgB) [WDF41369.1]; PBV52_49585 (GlgB) [WDF44271.1]; PBV52_38035 (GlgX) [WDF42190.1]; PBV52_49615 (GlgX) [WDF44277.1]; PBV52_38005 (TreZ) [WDF42186.1]
CBM50 (1): PBV52_42410 [WDF42982.1]
CBM50+CBM50 (1): PBV52_51055 [WDF45055.1]
CBM50+GHnc (1): PBV52_28660 [WDF40469.1]
CBM61+GH53 (1): PBV52_47110 [WDF43827.1]
CBM63 (2): PBV52_05750 [WDF36309.1]; PBV52_04530 [WDF36086.1]
CBM67+GH78+CBM32+CBM32 (1): PBV52_34950 [WDF41626.1]
CBM108 (1): PBV52_04165 [WDF44528.1]
CBM108+CBM108 (1): PBV52_38345 [WDF42245.1]
CBMnc (4): PBV52_18470 [WDF38636.1]; PBV52_06940 [WDF44549.1]; PBV52_01500 [WDF35571.1]; PBV52_01560 [WDF35583.1]